# Chromatin organisation > nucleosome remodeling > SWI/SNF chromatin remodeling complexes > core modules > component ARP7

Organism: Acer truncatum
Source: MapMan bin assignment (PLAZA 5.0)

Genes assigned to this bin (1):
- Atru.chr11.2614

Identifier: 12.4.1.1.4
Parent bin: Chromatin organisation > nucleosome remodeling > SWI/SNF chromatin remodeling complexes > core modules
